Organism: Oropetium thomaeum
Source: MapMan bin assignment (PLAZA 5.0)

Genes assigned to this bin (1):
- Ot_Chr2_g26219

MapMan bin: Protein biosynthesis > mRNA quality control > NMD Nonsense-Mediated Decay > effector protein (SMG7)
Identifier: 17.3.2.6
Parent bin: Protein biosynthesis > mRNA quality control > NMD Nonsense-Mediated Decay
